EMBL GEMs Lactobacillus silagei JCM 19001 IWT126: Membrane Metabolism
Organism: Lactobacillus silagei JCM 19001 IWT126
9 reactions and 1 gene.
The model file names no subsystems; reactions are grouped by the subsystem or pathway that their identifiers have in BiGG, VMH, KEGG or MetaCyc, so a group may be only a fragment of its pathway.

reaction | equation | compartment | EC | gene rule | PMID
FASm220 | 3 H+ + (S)-Methylmalonyl-CoA + 2 NADPH + Arachidic acid => CO2 + CoA + H2O + 2 NADP+ + Methyl behenic acid | cytosol | - | WP_054656239.1 | -
FASm240 | 3 H+ + (S)-Methylmalonyl-CoA + 2 NADPH + Methyl behenic acid => CO2 + CoA + H2O + 2 NADP+ + Dimethyl lignoceric acid | cytosol | - | WP_054656239.1 | -
FASm260 | 3 H+ + (S)-Methylmalonyl-CoA + 2 NADPH + Dimethyl lignoceric acid => CO2 + CoA + H2O + 2 NADP+ + Tri-methyl hexacosanoate | cytosol | - | WP_054656239.1 | -
FASm280 | 3 H+ + (S)-Methylmalonyl-CoA + 2 NADPH + Tri-methyl hexacosanoate => CO2 + CoA + H2O + 2 NADP+ + Tetra-methyl octacosanoate | cytosol | - | WP_054656239.1 | -
PDIMAS | 2 H+ + 2 Tetra-methyl octacosanoate + Phthiocerol A => 2 H2O + Phthiocerol dimycocerosate A (Mtb) | cytosol | - | - | -
PREPTHS | 14 H+ + 2 Malonyl-CoA + 2 (S)-Methylmalonyl-CoA + 10 NADPH + Eicosanoyl-ACP (n-C20:0) => 2 CO2 + 4 CoA + 5 H2O + 10 NADP+ + Phthiocerol precursor bound ACP | cytosol | - | - | -
PREPHACPH | H2O + Phthiocerol precursor bound ACP => Acyl carrier protein + H+ + Phthiocerol precursor | cytosol | - | - | -
PHTHDLS | H+ + Phthiocerol precursor => CO2 + Phthiodolone | cytosol | - | - | -
PHTHS | S-Adenosyl-L-methionine + NADPH + Phthiodolone => S-Adenosyl-L-homocysteine + NADP+ + Phthiocerol A | cytosol | - | - | -